Glutathione metabolism in Hanseniaspora osmophila

Class: Sulfur metabolism. Proteins placed by automatic annotation (unreviewed entries).

Member: glutathione gamma-glutamate hydrolase (EC 3.4.19.13); gamma-glutamyltransferase (EC 2.3.2.2). Genes: AWRI3579_g1974 (A0A1E5RDX7)
  glutathione + H2O = L-cysteinylglycine + L-glutamate [RHEA:28807]
  an N-terminal (5-L-glutamyl)-[peptide] + an alpha-amino acid = 5-L-glutamyl amino acid + an N-terminal L-alpha-aminoacyl-[peptide] [RHEA:23904]
  an S-substituted glutathione + H2O = an S-substituted L-cysteinylglycine + L-glutamate [RHEA:59468]
